RNA biosynthesis > transcriptional regulation > transcription factor (PLATZ)
Saccharum spontaneum, MapMan bin assignment (PLAZA 5.0)

Identifier: 15.5.41
Parent bin: RNA biosynthesis > transcriptional regulation

Genes assigned to this bin (36):
- Sspon.06G0020800-2C
- Sspon.04G0017320-2P
- Sspon.05G0004290-2B
- Sspon.01G0015150-2B
- Sspon.04G0016100-1A
- Sspon.05G0004290-3C
- Sspon.04G0017320-1A
- Sspon.05G0004290-1P
- Sspon.08G0005570-1A
- Sspon.01G0015150-3C
- Sspon.08G0005570-4D
- Sspon.04G0016090-1A
- Sspon.04G0017320-3P
- Sspon.07G0020140-2D
- Sspon.07G0020140-1A
- Sspon.01G0040140-2C
- Sspon.04G0016110-1A
- Sspon.01G0015150-1A
- Sspon.08G0005570-3C
- Sspon.04G0016100-2C
- Sspon.04G0023880-1B
- Sspon.07G0029730-1P
- Sspon.04G0017320-3C
- Sspon.01G0015150-4D
- Sspon.05G0004290-1A
- Sspon.04G0017320-1P
- Sspon.04G0016710-2C
- Sspon.04G0023880-2C
- Sspon.07G0029730-2C
- Sspon.07G0029730-1B
- Sspon.04G0016710-1A
- Sspon.08G0005570-2B
- Sspon.01G0040140-1B
- Sspon.04G0017320-2B
- Sspon.07G0029730-3D
- Sspon.06G0020800-1B
